MapMan bin: Protein biosynthesis > ribosome biogenesis > large ribosomal subunit (LSU) > LSU proteome > component RPL14
Species: Malus domestica
Database: MapMan bin assignment (PLAZA 5.0)
Identifier: 17.1.2.1.15
Parent bin: Protein biosynthesis > ribosome biogenesis > large ribosomal subunit (LSU) > LSU proteome

Genes assigned to this bin (6):
MD16G1221000, MD10G1180800, MD13G1218000, MD13G1215500, MD05G1194100, MD16G1223200
